Heme biosynthesis in Lactobacillus acidophilus NCFM

Genome GCF_000011985.1 (Bacilli); 2 of 14 orthologous groups present.

- GlnS, Glutamyl-tRNA synthetase (COG0008; EC 6.1.1.17): LBA_RS01700 (WP_011254122.1, 499 aa)
  tRNA(Glu) + L-glutamate + ATP = L-glutamyl-tRNA(Glu) + AMP + diphosphate
- FldA, Protoporphyrinogen IX dehydrogenase (menaquionone) (COG0716; EC 1.3.5.3): LBA_RS03240 (WP_003546448.1, 148 aa), LBA_RS05550 (WP_003547441.1, 203 aa), LBA_RS05570 (WP_229266075.1, 267 aa), LBA_RS05585 (WP_003547450.1, 72 aa), LBA_RS07655 (WP_021721377.1, 221 aa), LBA_RS09740 (WP_003547439.1, 91 aa)
  protoporphyrinogen IX + 3 a quinone = protoporphyrin IX + 3 a quinol
Not found in this genome: HemA (COG0373), HemL (COG0001), HemB (COG0113), HemC (COG0181), HemD (COG1587), HemE (COG0407), HemF (COG0408), HemN (COG0635), HemY (COG1232), HemJ (COG1981), HemH (COG0276), CysG2 (COG1648)
